Pathway: Pentose and glucuronate interconversions - Selenomonas timonae
KEGG pathway stim00040
Organism: Selenomonas timonae (Prokaryotes > Bacteria > other Bacillota > Selenomonas)
Derived from the reference map by orthology, which does not show that the pathway is active here.
Only part of this genome's gene assignments is listed here.
Class: Metabolism > Carbohydrate metabolism

## Reactions
- D-Glucose 1-phosphate => UDP-glucose. UTP + D-Glucose 1-phosphate <=> Diphosphate + UDP-glucose (R00289, EC 2.7.7.9). Catalysed by UTP--glucose-1-phosphate uridylyltransferase: galU (H1B31_09420).
